# Protein biosynthesis > translation elongation > eEF2 mRNA-translocation factor activity > regulatory eEF2 diphthamide-modification > diphthamide biosynthesis protein (DPH1)

Organism: Oryza sativa ssp. japonica
Source: MapMan bin assignment (PLAZA 5.0)

Genes assigned to this bin (1):
- LOC4331131 (2-(3-amino-3-carboxypropyl)histidine synthase subunit 1)

Identifier: 17.5.2.2.1
Parent bin: Protein biosynthesis > translation elongation > eEF2 mRNA-translocation factor activity > regulatory eEF2 diphthamide-modification
